A KEGG organism pathway
Organism: Ciconia boyciana (Oriental stork) (Eukaryotes > Animals > Birds > other Neoaves)
Genes are placed on KEGG's reference pathway by orthology. The organism may not use every step.
Only part of this genome's gene assignments is listed here.

## Reaction sequence 1 (genes listed for only part of it)
1. 5-Phospho-alpha-D-ribose 1-diphosphate + L-Glutamine => 5-Phosphoribosylamine. 5-Phosphoribosylamine + Diphosphate + L-Glutamate <=> L-Glutamine + 5-Phospho-alpha-D-ribose 1-diphosphate + H2O (R01072, EC 2.4.2.14). Catalysed by amidophosphoribosyltransferase: PPAT (140652470).
2. 5-Phosphoribosylamine => 5'-Phosphoribosylglycinamide. ATP + 5-Phosphoribosylamine + Glycine <=> ADP + Orthophosphate + 5'-Phosphoribosylglycinamide (R04144, EC 6.3.4.13). Catalysed by phosphoribosylamine--glycine ligase / phosphoribosylglycinamide formyltransferase / phosphoribosylformylglycinamidine cyclo-ligase: GART (140643660), 140647393.
3. 5'-Phosphoribosylglycinamide => 5'-Phosphoribosyl-N-formylglycinamide. 10-Formyltetrahydrofolate + 5'-Phosphoribosylglycinamide <=> Tetrahydrofolate + 5'-Phosphoribosyl-N-formylglycinamide (R04325, EC 2.1.2.2). Catalysed by phosphoribosylamine--glycine ligase / phosphoribosylglycinamide formyltransferase / phosphoribosylformylglycinamidine cyclo-ligase: GART, 140647393.
4. 5'-Phosphoribosyl-N-formylglycinamide => 2-(Formamido)-N1-(5'-phosphoribosyl)acetamidine. ATP + 5'-Phosphoribosyl-N-formylglycinamide + L-Glutamine + H2O <=> ADP + Orthophosphate + 2-(Formamido)-N1-(5'-phosphoribosyl)acetamidine + L-Glutamate (R04463, EC 6.3.5.3). Catalysed by phosphoribosylformylglycinamidine synthase: PFAS (140645241).
5. 2-(Formamido)-N1-(5'-phosphoribosyl)acetamidine => Aminoimidazole ribotide. ATP + 2-(Formamido)-N1-(5'-phosphoribosyl)acetamidine <=> ADP + Orthophosphate + Aminoimidazole ribotide (R04208, EC 6.3.3.1). Catalysed by phosphoribosylamine--glycine ligase / phosphoribosylglycinamide formyltransferase / phosphoribosylformylglycinamidine cyclo-ligase: GART, 140647393.
6. Aminoimidazole ribotide => 5-Carboxyamino-1-(5-phospho-D-ribosyl)imidazole. Reaction R07404.
7. 5-Carboxyamino-1-(5-phospho-D-ribosyl)imidazole <=> 1-(5-Phospho-D-ribosyl)-5-amino-4-imidazolecarboxylate. Reaction R07405.
- Alternative to steps 6-7: Aminoimidazole ribotide <=> 1-(5-Phospho-D-ribosyl)-5-amino-4-imidazolecarboxylate. 1-(5-Phospho-D-ribosyl)-5-amino-4-imidazolecarboxylate <=> Aminoimidazole ribotide + CO2 (R04209, EC 4.1.1.21). Catalysed by phosphoribosylaminoimidazole carboxylase / phosphoribosylaminoimidazole-succinocarboxamide synthase: PAICS (140652469).
8. 1-(5-Phospho-D-ribosyl)-5-amino-4-imidazolecarboxylate <=> 1-(5'-Phosphoribosyl)-5-amino-4-(N-succinocarboxamide)-imidazole. ATP + 1-(5-Phospho-D-ribosyl)-5-amino-4-imidazolecarboxylate + L-Aspartate <=> ADP + Orthophosphate + 1-(5'-Phosphoribosyl)-5-amino-4-(N-succinocarboxamide)-imidazole (R04591, EC 6.3.2.6). Catalysed by phosphoribosylaminoimidazole carboxylase / phosphoribosylaminoimidazole-succinocarboxamide synthase: PAICS.
9. 1-(5'-Phosphoribosyl)-5-amino-4-(N-succinocarboxamide)-imidazole <=> 1-(5'-Phosphoribosyl)-5-amino-4-imidazolecarboxamide. 1-(5'-Phosphoribosyl)-5-amino-4-(N-succinocarboxamide)-imidazole <=> Fumarate + 1-(5'-Phosphoribosyl)-5-amino-4-imidazolecarboxamide (R04559, EC 4.3.2.2). Catalysed by adenylosuccinate lyase: ADSL (140654877).
10. 1-(5'-Phosphoribosyl)-5-amino-4-imidazolecarboxamide => 1-(5'-Phosphoribosyl)-5-formamido-4-imidazolecarboxamide. 10-Formyltetrahydrofolate + 1-(5'-Phosphoribosyl)-5-amino-4-imidazolecarboxamide <=> Tetrahydrofolate + 1-(5'-Phosphoribosyl)-5-formamido-4-imidazolecarboxamide (R04560, EC 2.1.2.3). Catalysed by phosphoribosylaminoimidazolecarboxamide formyltransferase / IMP cyclohydrolase: ATIC (140657276).
11. 1-(5'-Phosphoribosyl)-5-formamido-4-imidazolecarboxamide <=> IMP. IMP + H2O <=> 1-(5'-Phosphoribosyl)-5-formamido-4-imidazolecarboxamide (R01127, EC 3.5.4.10). Catalysed by phosphoribosylaminoimidazolecarboxamide formyltransferase / IMP cyclohydrolase: ATIC.

## Reaction sequence 2
1. AMP => IMP. AMP + H2O <=> IMP + Ammonia (R00181, EC 3.5.4.6). Catalysed by AMP deaminase: AMPD2 (140643239), AMPD1 (140643360), AMPD3 (140653553).
2. IMP => Inosine. IMP + H2O <=> Inosine + Orthophosphate (R01126, EC 3.1.3.5). Catalysed by 5'-nucleotidase: 140643944, NT5C1B (140650340), 140653440, NT5C2 (140655537), NT5M (140658808), NT5C (140660339), NT5C1A (140662058); 5'-nucleotidase: NT5E (140648925).
3. From the substrate of step 1: AMP => Adenosine. AMP + H2O <=> Adenosine + Orthophosphate (R00183, EC 3.1.3.5). Catalysed by 5'-nucleotidase: 140643944, NT5C1B, 140653440, NT5C2, NT5M, NT5C, NT5C1A; 5'-nucleotidase: NT5E.
4. Adenosine => Inosine. Adenosine + H2O <=> Inosine + Ammonia (R01560, EC 3.5.4.4). Catalysed by adenosine deaminase: ADA (140659463); adenosine deaminase CECR1: ADA2 (140657199).
5. Inosine <=> Hypoxanthine. Inosine + Orthophosphate <=> Hypoxanthine + alpha-D-Ribose 1-phosphate (R01863, EC 2.4.2.1). Catalysed by purine-nucleoside phosphorylase: PNP (140645808), 140656972.
6. Hypoxanthine => Xanthine. Hypoxanthine + NAD+ + H2O <=> Xanthine + NADH + H+ (R01768, EC 1.17.1.4). Catalysed by xanthine dehydrogenase/oxidase: XDH (140650301). Alternatively: Hypoxanthine + Oxygen + H2O <=> Xanthine + Hydrogen peroxide (R01769, EC 1.17.3.2). Catalysed by xanthine dehydrogenase/oxidase: XDH.
7. Xanthine => Urate. Xanthine + NAD+ + H2O <=> Urate + NADH + H+ (R02103, EC 1.17.1.4). Catalysed by xanthine dehydrogenase/oxidase: XDH. Alternatively: Xanthine + H2O + Oxygen <=> Urate + Hydrogen peroxide (R02107, EC 1.17.3.2). Catalysed by xanthine dehydrogenase/oxidase: XDH.

## Reaction sequence 3
1. IMP => N6-(1,2-Dicarboxyethyl)-AMP. GTP + IMP + L-Aspartate <=> GDP + Orthophosphate + N6-(1,2-Dicarboxyethyl)-AMP (R01135, EC 6.3.4.4). Catalysed by adenylosuccinate synthase: ADSS2 (140649383), ADSS1 (140653006).
2. N6-(1,2-Dicarboxyethyl)-AMP => AMP. N6-(1,2-Dicarboxyethyl)-AMP <=> Fumarate + AMP (R01083, EC 4.3.2.2). Catalysed by adenylosuccinate lyase: ADSL.
3. AMP <=> ADP. ATP + AMP <=> 2 ADP (R00127, EC 2.7.4.3). Catalysed by adenylate kinase: AK7 (140652741), AK4 (140653875), AK5 (140654061), AK1 (140661280), AK8 (140661329), AK2 (140661970); adenylate kinase: AK6 (140651328); adenylate/nucleoside-diphosphate kinase: AK9 (140649029). Alternatively: Nucleoside triphosphate + AMP <=> NDP + ADP (R00333, EC 2.7.4.10). Catalysed by nucleoside-triphosphate--adenylate kinase: AK3 (140650466).
4. ADP <=> ATP. ATP + NDP <=> ADP + Nucleoside triphosphate (R00331, EC 2.7.4.6). Catalysed by nucleoside-diphosphate kinase: NME6 (140649168), NME4 (140659238), NME3 (140659239), 140660516, 140660517, NME7 (140661116); adenylate/nucleoside-diphosphate kinase: AK9.

## Reaction sequence 4
1. IMP => Xanthosine 5'-phosphate. IMP + NAD+ + H2O <=> Xanthosine 5'-phosphate + NADH + H+ (R01130, EC 1.1.1.205). Catalysed by IMP dehydrogenase: IMPDH1 (140652160), IMPDH2 (140657873).
2. Xanthosine 5'-phosphate => GMP. ATP + Xanthosine 5'-phosphate + Ammonia <=> AMP + Diphosphate + GMP (R01230, EC 6.3.5.2). Catalysed by GMP synthase (glutamine-hydrolysing): GMPS (140654645). Alternatively: ATP + Xanthosine 5'-phosphate + L-Glutamine + H2O <=> AMP + Diphosphate + GMP + L-Glutamate (R01231, EC 6.3.5.2). Catalysed by GMP synthase (glutamine-hydrolysing): GMPS.
3. GMP <=> GDP. ATP + GMP <=> ADP + GDP (R00332, EC 2.7.4.8). Catalysed by guanylate kinase: GUK1 (140648597).
4. GDP <=> GTP. ATP + GDP <=> ADP + GTP (R00330, EC 2.7.4.6). Catalysed by nucleoside-diphosphate kinase: NME6, NME4, NME3, 140660516, 140660517, NME7; adenylate/nucleoside-diphosphate kinase: AK9.

## Reaction sequence 5
1. GMP => Guanosine. GMP + H2O <=> Guanosine + Orthophosphate (R01227, EC 3.1.3.5). Catalysed by 5'-nucleotidase: 140643944, NT5C1B, 140653440, NT5C2, NT5M, NT5C, NT5C1A; 5'-nucleotidase: NT5E.
2. Guanosine <=> Guanine. Guanosine + Orthophosphate <=> Guanine + alpha-D-Ribose 1-phosphate (R02147, EC 2.4.2.1). Catalysed by purine-nucleoside phosphorylase: PNP, 140656972.
3. Guanine => Xanthine. Guanine + H2O <=> Xanthine + Ammonia (R01676, EC 3.5.4.3). Catalysed by guanine deaminase: GDA (140651093).
4. Xanthine => Urate. Reaction R02103 (XDH), as in step 7 of reaction sequence 2. Alternatively: Reaction R02107 (XDH), as in step 7 of reaction sequence 2.

## Reaction sequence 6
1. ADP => dADP. dADP + Thioredoxin disulfide + H2O <=> Thioredoxin + ADP (R02017, EC 1.17.4.1). Catalysed by ribonucleoside-diphosphate reductase subunit M1: RRM1 (140646700); ribonucleoside-diphosphate reductase subunit M2: RRM2B (140647466), RRM2 (140650394).
2. dADP <=> dATP. ATP + dADP <=> ADP + dATP (R01137, EC 2.7.4.6). Catalysed by nucleoside-diphosphate kinase: NME6, NME4, NME3, 140660516, 140660517, NME7; adenylate/nucleoside-diphosphate kinase: AK9.
3. New starting compound: GDP => dGDP. dGDP + Thioredoxin disulfide + H2O <=> GDP + Thioredoxin (R02019, EC 1.17.4.1). Catalysed by ribonucleoside-diphosphate reductase subunit M1: RRM1; ribonucleoside-diphosphate reductase subunit M2: RRM2B, RRM2.
4. dGDP <=> dGTP. ATP + dGDP <=> ADP + dGTP (R01857, EC 2.7.4.6). Catalysed by nucleoside-diphosphate kinase: NME6, NME4, NME3, 140660516, 140660517, NME7; adenylate/nucleoside-diphosphate kinase: AK9.
5. New starting compound: CDP => dCDP. dCDP + Thioredoxin disulfide + H2O <=> Thioredoxin + CDP (R02024, EC 1.17.4.1). Catalysed by ribonucleoside-diphosphate reductase subunit M1: RRM1; ribonucleoside-diphosphate reductase subunit M2: RRM2B, RRM2.
6. dCDP => dCTP. ATP + dCDP <=> ADP + dCTP (R02326, EC 2.7.4.6). Catalysed by nucleoside-diphosphate kinase: NME6, NME4, NME3, 140660516, 140660517, NME7; adenylate/nucleoside-diphosphate kinase: AK9.
7. New starting compound: UDP => dUDP. dUDP + Thioredoxin disulfide + H2O <=> Thioredoxin + UDP (R02018, EC 1.17.4.1). Catalysed by ribonucleoside-diphosphate reductase subunit M1: RRM1; ribonucleoside-diphosphate reductase subunit M2: RRM2B, RRM2.
8. dUDP => dUTP. ATP + dUDP <=> ADP + dUTP (R02331, EC 2.7.4.6). Catalysed by nucleoside-diphosphate kinase: NME6, NME4, NME3, 140660516, 140660517, NME7; adenylate/nucleoside-diphosphate kinase: AK9.

## Further reactions
- Urate => 5-Hydroxyisourate. Urate + Oxygen + H2O <=> 5-Hydroxyisourate + Hydrogen peroxide (R02106, EC 1.7.3.3). Catalysed by urate oxidase: 140654113.
- 5-Hydroxyisourate => 5-Hydroxy-2-oxo-4-ureido-2,5-dihydro-1H-imidazole-5-carboxylate. 5-Hydroxyisourate + H2O <=> 5-Hydroxy-2-oxo-4-ureido-2,5-dihydro-1H-imidazole-5-carboxylate (R06601, EC 3.5.2.17). Catalysed by 5-hydroxyisourate hydrolase: 140656773.
- D-Ribose 5-phosphate => 5-Phospho-alpha-D-ribose 1-diphosphate. ATP + D-Ribose 5-phosphate <=> AMP + 5-Phospho-alpha-D-ribose 1-diphosphate (R01049, EC 2.7.6.1). Catalysed by ribose-phosphate pyrophosphokinase: PRPS2 (140647828), PRPS1 (140658364).
- 1-(5'-Phosphoribosyl)-5-amino-4-imidazolecarboxamide <=> 5-Amino-4-imidazolecarboxyamide. 1-(5'-Phosphoribosyl)-5-amino-4-imidazolecarboxamide + Diphosphate <=> 5-Amino-4-imidazolecarboxyamide + 5-Phospho-alpha-D-ribose 1-diphosphate (R04378, EC 2.4.2.7). Catalysed by adenine phosphoribosyltransferase: APRT (140656611).
- Hypoxanthine => IMP. IMP + Diphosphate <=> Hypoxanthine + 5-Phospho-alpha-D-ribose 1-diphosphate (R01132, EC 2.4.2.8). Catalysed by hypoxanthine phosphoribosyltransferase: 140657062, HPRT1 (140658409).
- Adenine <=> Deoxyadenosine. Deoxyadenosine + Orthophosphate <=> Adenine + 2-Deoxy-D-ribose 1-phosphate (R02557, EC 2.4.2.1). Catalysed by purine-nucleoside phosphorylase: PNP, 140656972.
- Deoxyadenosine => dAMP. ATP + Deoxyadenosine <=> ADP + dAMP (R02089, EC 2.7.1.76). Catalysed by deoxycitidine/deoxyadenosine/deoxyguanosine kinase: DCK (140652305), 140657144.
- dAMP <=> dADP. ATP + dAMP <=> ADP + dADP (R01547, EC 2.7.4.3). Catalysed by adenylate kinase: AK7, AK4, AK5, AK1, AK8, AK2; adenylate kinase: AK6; adenylate/nucleoside-diphosphate kinase: AK9.
- dAMP <=> Deoxyadenosine. dAMP + H2O <=> Deoxyadenosine + Orthophosphate (R02088, EC 3.1.3.5, 3.1.3.89). Catalysed by 5'-nucleotidase: 140643944, NT5C1B, 140653440, NT5C2, NT5M, NT5C, NT5C1A; 5'-deoxynucleotidase: HDDC2 (140649098); 5'-nucleotidase: NT5E.
- Deoxyadenosine => Deoxyinosine. Deoxyadenosine + H2O <=> Deoxyinosine + Ammonia (R02556, EC 3.5.4.4). Catalysed by adenosine deaminase: ADA; adenosine deaminase CECR1: ADA2.
- Deoxyinosine <=> Hypoxanthine. Deoxyinosine + Orthophosphate <=> Hypoxanthine + 2-Deoxy-D-ribose 1-phosphate (R02748, EC 2.4.2.1). Catalysed by purine-nucleoside phosphorylase: PNP, 140656972.
- Adenine => 8-Hydroxyadenine. Adenine + NAD+ + H2O <=> 8-Hydroxyadenine + NADH + H+ (R12987, EC 1.17.1.4). Catalysed by xanthine dehydrogenase/oxidase: XDH.
- 8-Hydroxyadenine => 2,8-Dihydroxyadenine. 8-Hydroxyadenine + NAD+ + H2O <=> 2,8-Dihydroxyadenine + NADH + H+ (R12988, EC 1.17.1.4). Catalysed by xanthine dehydrogenase/oxidase: XDH.
- 8-Hydroxyadenine => 2,8-Dihydroxyadenine. 8-Hydroxyadenine + H2O + Oxygen <=> 2,8-Dihydroxyadenine + Hydrogen peroxide (R12990, EC 1.17.3.2). Catalysed by xanthine dehydrogenase/oxidase: XDH.
- Adenine => 8-Hydroxyadenine. Adenine + H2O + Oxygen <=> 8-Hydroxyadenine + Hydrogen peroxide (R12989, EC 1.17.3.2). Catalysed by xanthine dehydrogenase/oxidase: XDH.
- AMP <=> Adenine. AMP + Diphosphate <=> Adenine + 5-Phospho-alpha-D-ribose 1-diphosphate (R00190, EC 2.4.2.7). Catalysed by adenine phosphoribosyltransferase: APRT.
- Adenosine <=> AMP. ATP + Adenosine <=> ADP + AMP (R00185, EC 2.7.1.20). Catalysed by adenosine kinase: ADK (140655192).
- Adenosine <=> Adenine. Adenosine + Orthophosphate <=> Adenine + alpha-D-Ribose 1-phosphate (R01561, EC 2.4.2.1). Catalysed by purine-nucleoside phosphorylase: PNP, 140656972.
- Xanthine => Xanthosine 5'-phosphate. Xanthosine 5'-phosphate + Diphosphate <=> Xanthine + 5-Phospho-alpha-D-ribose 1-diphosphate (R02142, EC 2.4.2.8). Catalysed by hypoxanthine phosphoribosyltransferase: 140657062, HPRT1.
- Xanthosine 5'-phosphate => Xanthosine. Xanthosine 5'-phosphate + H2O <=> Xanthosine + Orthophosphate (R02719, EC 3.1.3.5). Catalysed by 5'-nucleotidase: 140643944, NT5C1B, 140653440, NT5C2, NT5M, NT5C, NT5C1A; 5'-nucleotidase: NT5E.
- Xanthosine <=> Xanthine. Xanthosine + Orthophosphate <=> Xanthine + alpha-D-Ribose 1-phosphate (R02297, EC 2.4.2.1). Catalysed by purine-nucleoside phosphorylase: PNP, 140656972.
- ADP => AMP. ADP + H2O <=> AMP + Orthophosphate (R00122, EC 3.6.1.5). Catalysed by apyrase: ENTPD3 (140648217), ENTPD1 (140655921), 140661221, ENTPD8 (140661236), 140661318.
- P1,P4-Bis(5'-adenosyl)tetraphosphate => ATP. P1,P4-Bis(5'-adenosyl)tetraphosphate + H2O <=> ATP + AMP (R00184, EC 3.6.1.17). Catalysed by bis(5'-nucleosidyl)-tetraphosphatase: NUDT2 (140650587).
- ATP => ADP. ATP + H2O <=> ADP + Orthophosphate (R00086, EC 3.6.1.15, 3.6.1.5, 3.6.1.-). Catalysed by adenosinetriphosphatase: ENTPD2 (140661266); apyrase: ENTPD3, ENTPD1, 140661221, ENTPD8, 140661318; nucleoside-triphosphatase: NTPCR (140649335).
- ATP => AMP. ATP + H2O <=> AMP + Diphosphate (R00087, EC 3.6.1.9). Catalysed by ectonucleotide pyrophosphatase/phosphodiesterase family member 1/3: ENPP1 (140649127), ENPP3 (140649128).
- ATP => 3',5'-Cyclic AMP. ATP <=> 3',5'-Cyclic AMP + Diphosphate (R00089, EC 4.6.1.1). Catalysed by adenylate cyclase 1: ADCY1 (140647034); adenylate cyclase 2: ADCY2 (140647888); adenylate cyclase 3: ADCY3 (140650189); adenylate cyclase 5: ADCY5 (140657672); adenylate cyclase 6: ADCY6 (140644520); adenylate cyclase 7: ADCY7 (140656354); adenylate cyclase 8: ADCY8 (140647359); adenylate cyclase 9: ADCY9 (140659002).
- 3',5'-Cyclic AMP => AMP. 3',5'-Cyclic AMP + H2O <=> AMP (R00191, EC 3.1.4.17, 3.1.4.53). Catalysed by cAMP-specific phosphodiesterase 4: PDE4C (140643436), PDE4A (140645210), PDE4D (140650692), PDE4B (140654054); cGMP-inhibited 3',5'-cyclic phosphodiesterase B: PDE3B (140653042); dual 3',5'-cyclic-AMP and -GMP phosphodiesterase 11: PDE11A (140657428); calcium/calmodulin-dependent 3',5'-cyclic nucleotide phosphodiesterase: PDE1B (140644415), 140648117, PDE1A (140657544); cGMP-dependent 3',5'-cyclic phosphodiesterase: PDE2A (140648983); high affinity cAMP-specific 3',5'-cyclic phosphodiesterase 7: PDE7A (140647606), PDE7B (140649150); high affinity cAMP-specific and IBMX-insensitive 3',5'-cyclic phosphodiesterase 8: PDE8B (140650547), 140655216; cAMP and cAMP-inhibited cGMP 3',5'-cyclic phosphodiesterase 10: PDE10A (140649275); cGMP-inhibited 3',5'-cyclic phosphodiesterase A: PDE3A (140657457).
- GMP => IMP. IMP + Ammonia + NADP+ <=> GMP + NADPH + H+ (R01134, EC 1.7.1.7). Catalysed by GMP reductase: GMPR (140648010).
- Guanine => GMP. GMP + Diphosphate <=> Guanine + 5-Phospho-alpha-D-ribose 1-diphosphate (R01229, EC 2.4.2.8). Catalysed by hypoxanthine phosphoribosyltransferase: 140657062, HPRT1.
- GDP => GMP. GDP + H2O <=> GMP + Orthophosphate (R00328, EC 3.6.1.5, 3.6.1.6). Catalysed by apyrase: ENTPD3, ENTPD1, 140661221, ENTPD8, 140661318; ectonucleoside triphosphate diphosphohydrolase 5/6: ENTPD6 (140649666), ENTPD5 (140653621); soluble calcium-activated nucleotidase 1: CANT1 (140660330); ectonucleoside triphosphate diphosphohydrolase 4: ENTPD4 (140643969).
- dGTP => dGMP. dGTP + H2O <=> dGMP + Diphosphate (R01855, EC 3.6.1.-). Catalysed by XTP/dITP diphosphohydrolase: ITPA (140654188).
- dGMP <=> Deoxyguanosine. dGMP + H2O <=> Deoxyguanosine + Orthophosphate (R01968, EC 3.1.3.5, 3.1.3.89). Catalysed by 5'-nucleotidase: 140643944, NT5C1B, 140653440, NT5C2, NT5M, NT5C, NT5C1A; 5'-deoxynucleotidase: HDDC2; 5'-nucleotidase: NT5E.
- Deoxyguanosine <=> dGMP. ATP + Deoxyguanosine <=> ADP + dGMP (R01967, EC 2.7.1.113). Catalysed by deoxycitidine/deoxyadenosine/deoxyguanosine kinase: DCK, 140657144; deoxyguanosine kinase: DGUOK (140643959).
- dGMP <=> dGDP. ATP + dGMP <=> ADP + dGDP (R02090, EC 2.7.4.8). Catalysed by guanylate kinase: GUK1.
- N6-Succino-2-amino-2'-deoxyadenylate => dZMP. N6-Succino-2-amino-2'-deoxyadenylate <=> dZMP + Fumarate (R12851, EC 4.3.2.2). Catalysed by adenylosuccinate lyase: ADSL.
- dZMP => dZDP. dZMP + ATP <=> dZDP + ADP (R12852, EC 2.7.4.8). Catalysed by guanylate kinase: GUK1.
- dZDP => dZTP. dZDP + ATP <=> dZTP + ADP (R12853, EC 2.7.4.6). Catalysed by nucleoside-diphosphate kinase: NME6, NME4, NME3, 140660516, 140660517, NME7.
- Deoxyguanosine <=> Guanine. Deoxyguanosine + Orthophosphate <=> Guanine + 2-Deoxy-D-ribose 1-phosphate (R01969, EC 2.4.2.1). Catalysed by purine-nucleoside phosphorylase: PNP, 140656972.
- GTP => GDP. GTP + H2O <=> GDP + Orthophosphate (R00335, EC 3.6.1.5). Catalysed by apyrase: ENTPD3, ENTPD1, 140661221, ENTPD8, 140661318.
- GTP => GMP. GTP + H2O <=> GMP + Diphosphate (R00426, EC 3.6.1.9). Catalysed by ectonucleotide pyrophosphatase/phosphodiesterase family member 1/3: ENPP1, ENPP3.
- Guanosine 3'-diphosphate 5'-triphosphate <=> Guanosine 3',5'-bis(diphosphate). Guanosine 3'-diphosphate 5'-triphosphate + H2O <=> Guanosine 3',5'-bis(diphosphate) + Orthophosphate (R03409, EC 3.6.1.11). Catalysed by exopolyphosphatase: PRUNE1 (140644299).
- GTP => 3',5'-Cyclic GMP. GTP <=> 3',5'-Cyclic GMP + Diphosphate (R00434, EC 4.6.1.1, 4.6.1.2). Catalysed by adenylate cyclase 1: ADCY1; adenylate cyclase 2: ADCY2; adenylate cyclase 3: ADCY3; adenylate cyclase 5: ADCY5; adenylate cyclase 6: ADCY6; adenylate cyclase 7: ADCY7; adenylate cyclase 8: ADCY8; adenylate cyclase 9: ADCY9; guanylate cyclase soluble subunit alpha: GUCY1A2 (140646531), GUCY1A1 (140651955); guanylate cyclase soluble subunit beta: GUCY1B1 (140652216), 140654852; heat-stable enterotoxin receptor: GUCY2C (140662465); guanylate cyclase 2D/E: GUCY2D (140645282); guanylate cyclase 2F: GUCY2F (140648898); atrial natriuretic peptide receptor 1: NPR1 (140644118); atrial natriuretic peptide receptor 2: NPR2 (140650818), 140651474.
- 3',5'-Cyclic GMP => GMP. 3',5'-Cyclic GMP + H2O <=> GMP (R01234, EC 3.1.4.17, 3.1.4.35). Catalysed by cGMP-inhibited 3',5'-cyclic phosphodiesterase B: PDE3B; dual 3',5'-cyclic-AMP and -GMP phosphodiesterase 11: PDE11A; calcium/calmodulin-dependent 3',5'-cyclic nucleotide phosphodiesterase: PDE1B, 140648117, PDE1A; rod cGMP-specific 3',5'-cyclic phosphodiesterase subunit beta: PDE6B (140650732); cone cGMP-specific 3',5'-cyclic phosphodiesterase subunit alpha': PDE6C (140655316); retinal rod rhodopsin-sensitive cGMP 3',5'-cyclic phosphodiesterase subunit delta: PDE6D (140654731); retinal rod rhodopsin-sensitive cGMP 3',5'-cyclic phosphodiesterase subunit gamma: PDE6G (140660390); retinal cone rhodopsin-sensitive cGMP 3',5'-cyclic phosphodiesterase subunit gamma: PDE6H (140662051); high affinity cGMP-specific 3',5'-cyclic phosphodiesterase 9: PDE9A (140647537); cGMP-specific 3',5'-cyclic phosphodiesterase: PDE5A (140651728); cGMP-dependent 3',5'-cyclic phosphodiesterase: PDE2A; cAMP and cAMP-inhibited cGMP 3',5'-cyclic phosphodiesterase 10: PDE10A; cGMP-inhibited 3',5'-cyclic phosphodiesterase A: PDE3A.
- GTP => P1,P4-Bis(5'-guanosyl) tetraphosphate. P1,P4-Bis(5'-guanosyl) tetraphosphate + H2O <=> GTP + GMP (R01232, EC 3.6.1.17). Catalysed by bis(5'-nucleosidyl)-tetraphosphatase: NUDT2.
- P1,P3-Bis(5'-adenosyl) triphosphate => ADP. P1,P3-Bis(5'-adenosyl) triphosphate + H2O <=> ADP + AMP (R00187, EC 3.6.1.29). Catalysed by bis(5'-adenosyl)-triphosphatase: FHIT (140658031); ectonucleotide pyrophosphatase/phosphodiesterase family member 4: ENPP4 (140650257).
- ITP => IDP. ITP + H2O <=> IDP + Orthophosphate (R00719, EC 3.6.1.5). Catalysed by apyrase: ENTPD3, ENTPD1, 140661221, ENTPD8, 140661318.
- IDP <=> ITP. ATP + IDP <=> ADP + ITP (R00722, EC 2.7.4.6). Catalysed by nucleoside-diphosphate kinase: NME6, NME4, NME3, 140660516, 140660517, NME7; adenylate/nucleoside-diphosphate kinase: AK9.
- ITP => IMP. ITP + H2O <=> IMP + Diphosphate (R00720, EC 3.6.1.66). Catalysed by XTP/dITP diphosphohydrolase: ITPA.
- IDP => IMP. IDP + H2O <=> IMP + Orthophosphate (R00961, EC 3.6.1.5, 3.6.1.6, 3.6.1.64). Catalysed by apyrase: ENTPD3, ENTPD1, 140661221, ENTPD8, 140661318; ectonucleoside triphosphate diphosphohydrolase 5/6: ENTPD6, ENTPD5; soluble calcium-activated nucleotidase 1: CANT1; ectonucleoside triphosphate diphosphohydrolase 4: ENTPD4; U8 snoRNA-decapping enzyme: 140645557.
- ADP-ribose => D-Ribose 5-phosphate. ADP-ribose + H2O <=> AMP + D-Ribose 5-phosphate (R01054, EC 3.6.1.13, 3.6.1.53). Catalysed by manganese-dependent ADP-ribose/CDP-alcohol diphosphatase: ADPRM (140660595); ADP-ribose diphosphatase / 8-oxo-dGDP phosphatase / ADP-D-ribose pyrophosphorylase: NUDT5 (140649993); ADP-ribose diphosphatase: NUDT9 (140652482).
- alpha-D-Ribose 1-phosphate <=> D-Ribose 5-phosphate (R01057, EC 5.4.2.2, 5.4.2.7). Catalysed by phosphoglucomutase: PGM1 (140653878); phosphoglucomutase / phosphopentomutase: PGM2 (140652556).
- P1,P4-Bis(5'-xanthosyl) tetraphosphate => XTP. P1,P4-Bis(5'-xanthosyl) tetraphosphate + H2O <=> XTP + Xanthosine 5'-phosphate (R02805, EC 3.6.1.17). Catalysed by bis(5'-nucleosidyl)-tetraphosphatase: NUDT2.
- XTP => Xanthosine 5'-phosphate. XTP + H2O <=> Xanthosine 5'-phosphate + Diphosphate (R02720, EC 3.6.1.66). Catalysed by XTP/dITP diphosphohydrolase: ITPA.
- dIDP <=> dITP. ATP + dIDP <=> ADP + dITP (R03530, EC 2.7.4.6). Catalysed by nucleoside-diphosphate kinase: NME6, NME4, NME3, 140660516, 140660517, NME7; adenylate/nucleoside-diphosphate kinase: AK9.
- dITP => 2'-Deoxyinosine 5'-phosphate. dITP + H2O <=> 2'-Deoxyinosine 5'-phosphate + Diphosphate (R03531, EC 3.6.1.66). Catalysed by XTP/dITP diphosphohydrolase: ITPA.
- dIDP => 2'-Deoxyinosine 5'-phosphate. dIDP + H2O <=> 2'-Deoxyinosine 5'-phosphate + Orthophosphate (R10235, EC 3.6.1.64). Catalysed by U8 snoRNA-decapping enzyme: 140645557.
- Sulfate => Adenylyl sulfate. ATP + Sulfate <=> Diphosphate + Adenylyl sulfate (R00529, EC 2.7.7.4). Catalysed by 3'-phosphoadenosine 5'-phosphosulfate synthase: PAPSS1 (140651554), PAPSS2 (140655618).
- Adenylyl sulfate => 3'-Phosphoadenylyl sulfate. ATP + Adenylyl sulfate <=> ADP + 3'-Phosphoadenylyl sulfate (R00509, EC 2.7.1.25). Catalysed by 3'-phosphoadenosine 5'-phosphosulfate synthase: PAPSS1, PAPSS2.

This pathway is Purine metabolism - Ciconia boyciana (Oriental stork).
KEGG pathway cboy00230
Class: Metabolism > Nucleotide metabolism

## Modules complete in this genome
- De novo purine biosynthesis, PRPP + glutamine => IMP (M00048)
- Adenine ribonucleotide biosynthesis, IMP => ADP,ATP (M00049)
- Guanine ribonucleotide biosynthesis, IMP => GDP,GTP (M00050)
- Deoxyribonucleotide biosynthesis, ADP/GDP/CDP/UDP => dATP/dGTP/dCTP/dUTP (M00053)
- PRPP biosynthesis, ribose-5P => PRPP (M00005)
- Guanine ribonucleotide degradation, GMP => Urate (M00959)
- Adenine ribonucleotide degradation, AMP => Urate (M00958)
